Lipoprotein biosynthesis (signal peptide cleavage) in Rummeliibacillus stabekisii

Class: Protein modification. Proteins placed by automatic annotation (unreviewed entries).

Other members. Genes: lspA (ATY39_02275, A0A143HA47)
